Phospholipid metabolism in Tenebrio molitor

Class: Lipid metabolism. Proteins placed by automatic annotation (unreviewed entries).

Other members. Genes: GEV33_008442 (A0A8J6HH87)
